Organism: Penicillium camemberti FM 013. Proteins placed by automatic annotation (unreviewed entries).

Sub-pathway: alpha-D-mannose 1-phosphate from D-fructose 6-phosphate
Step 1 of 2: mannose-6-phosphate isomerase (EC 5.3.1.8). Genes: PCAMFM013_S008g000203 (A0A0G4P919), PCAMFM013_S041g000008 (A0A0G4PU89)
  D-mannose 6-phosphate = D-fructose 6-phosphate [RHEA:12356]
Step 2 of 2: phosphomannomutase (EC 5.4.2.8). Genes: PCAMFM013_S021g000034 (A0A0G4PL76)
  alpha-D-mannose 1-phosphate = D-mannose 6-phosphate [RHEA:11140]

Sub-pathway: GDP-alpha-D-mannose from alpha-D-mannose 1-phosphate (GTP route)
Step 1 of 1: mannose-1-phosphate guanylyltransferase (EC 2.7.7.13). Genes: PCAMFM013_S010g000082 (A0A0G4PBJ4)
  alpha-D-mannose 1-phosphate + GTP + H(+) = GDP-alpha-D-mannose + diphosphate [RHEA:15229]

Pathway: GDP-alpha-D-mannose biosynthesis (nucleotide-sugar biosynthesis) in Penicillium camemberti FM 013.
